MapMan bin: DNA damage response > base excision repair (BER) > uracil repair DNA glycosylase (UNG)
Species: Selaginella moellendorffii
Database: MapMan bin assignment (PLAZA 5.0)
Identifier: 14.5.9
Parent bin: DNA damage response > base excision repair (BER)

Genes assigned to this bin (3):
- SMO087G0003
- SMO361G0033
- SMO361G0720
